Organism: Thauera MZ1T, genome GCF_000021765.1 (Betaproteobacteria); 10 of 11 orthologous groups of one pathway present.

- PrsA, Phosphoribosylpyrophosphate synthetase (COG0462; EC 2.7.6.1): TMZ1T_RS02980 (WP_012584541.1, 314 aa), TMZ1T_RS17120 (WP_004324923.1, 299 aa), TMZ1T_RS17555 (WP_004308356.1, 316 aa)
  D-ribose 5-phosphate + ATP = 5-phospho-alpha-D-ribose 1-diphosphate + AMP + H(+)
- HisG, ATP phosphoribosyltransferase (COG0040; EC 2.4.2.17): TMZ1T_RS04395 (WP_004307358.1, 214 aa)
  1-(5-phospho-beta-D-ribosyl)-ATP + diphosphate = 5-phospho-alpha-D-ribose 1-diphosphate + ATP
- HisI2, Phosphoribosyl-ATP pyrophosphohydrolase (COG0140; EC 3.6.1.31): TMZ1T_RS04455 (WP_004307336.1, 112 aa)
  1-(5-phospho-beta-D-ribosyl)-ATP + H2O = 1-(5-phospho-beta-D-ribosyl)-5'-AMP + diphosphate + H(+)
- HisI1, Phosphoribosyl-AMP cyclohydrolase (COG0139; EC 3.5.4.19): TMZ1T_RS04450 (WP_012584704.1, 131 aa)
  1-(5-phospho-beta-D-ribosyl)-5'-AMP + H2O = 1-(5-phospho-beta-D-ribosyl)-5-[(5-phospho-beta-D-ribosylamino)methylideneamino]imidazole-4-carboxamide
- HisA, Phosphoribosylformimino-5-aminoimidazole carboxamide ribonucleotide (ProFAR) isomerase (COG0106; EC 5.3.1.16): TMZ1T_RS04440 (WP_004307342.1, 249 aa)
  1-(5-phospho-beta-D-ribosyl)-5-[(5-phospho-beta-D-ribosylamino)methylideneamino]imidazole-4-carboxamide = 5-[(5-phospho-1-deoxy-D-ribulos-1-ylimino)methylamino]-1-(5-phospho-beta-D-ribosyl)imidazole-4-carboxamide
- HisF, Imidazole glycerol-phosphate, synthase subunit (COG0107; EC 4.3.2.10): TMZ1T_RS04445 (WP_012584703.1, 226 aa)
  5-[(5-phospho-1-deoxy-D-ribulos-1-ylimino)methylamino]-1-(5-phospho-beta-D-ribosyl)imidazole-4-carboxamide + L-glutamine = D-erythro-1-(imidazol-4-yl)glycerol 3-phosphate + 5-amino-1-(5-phospho-beta-D-ribosyl)imidazole-4-carboxamide + L-glutamate + H(+)
- HisH, Imidazole glycerol-phosphate synthase, glutamine amidotransferase subunit (COG0118; EC 4.3.2.10): TMZ1T_RS04435 (WP_012584702.1, 212 aa)
  5-[(5-phospho-1-deoxy-D-ribulos-1-ylimino)methylamino]-1-(5-phospho-beta-D-ribosyl)imidazole-4-carboxamide + L-glutamine = D-erythro-1-(imidazol-4-yl)glycerol 3-phosphate + 5-amino-1-(5-phospho-beta-D-ribosyl)imidazole-4-carboxamide + L-glutamate + H(+)
- HisB2, Imidazole glycerol-phosphate dehydratase (COG0131; EC 4.2.1.19): TMZ1T_RS04430 (WP_004307346.1, 195 aa)
  D-erythro-1-(imidazol-4-yl)glycerol 3-phosphate = 3-(imidazol-4-yl)-2-oxopropyl phosphate + H2O
- HisB1/GmhB, Histidinol phosphatase, HAD superfamily (COG0241; EC 3.1.3.15): TMZ1T_RS04260 (WP_004322705.1, 177 aa)
  L-histidinol phosphate + H2O = L-histidinol + phosphate
- HisD, Histidinol dehydrogenase (COG0141; EC 1.1.1.23): TMZ1T_RS04400 (WP_012584699.1, 435 aa)
  L-histidinol + 2 NAD(+) + H2O = L-histidine + 2 NADH + 3 H(+)
Not found in this genome: HIS2 (COG1387)

Pathway or system: Histidine biosynthesis.
